Peptidoglycan biosynthesis in Methylocella tundrae

Class: Cell wall biogenesis. Proteins placed by automatic annotation (unreviewed entries).

Member: D-alanine--D-alanine ligase (EC 6.3.2.4). Genes: ddlB (MPC4_100064, A0A8B6M0P7)
  2 D-alanine + ATP = D-alanyl-D-alanine + ADP + phosphate + H(+) [RHEA:11224]
Member: UDP-N-acetylmuramate dehydrogenase (EC 1.3.1.98). Genes: murB (MPC4_100065, A0A8B6M3B3)
  UDP-N-acetyl-alpha-D-muramate + NADP(+) = UDP-N-acetyl-3-O-(1-carboxyvinyl)-alpha-D-glucosamine + NADPH + H(+) [RHEA:12248]
Member: glutamate racemase (EC 5.1.1.3). Genes: murI (MPC4_30042, A0A8B6M7X8)
  L-glutamate = D-glutamate [RHEA:12813]
Member: UDP-N-acetylmuramoyl-L-alanine--D-glutamate ligase (EC 6.3.2.9). Genes: murD (MPC4_100069, A0A8B6M197)
  UDP-N-acetyl-alpha-D-muramoyl-L-alanine + D-glutamate + ATP = UDP-N-acetyl-alpha-D-muramoyl-L-alanyl-D-glutamate + ADP + phosphate + H(+) [RHEA:16429]
Member: UDP-N-acetylglucosamine 1-carboxyvinyltransferase (EC 2.5.1.7). Genes: murA (MPC4_50187, A0A8B6MCD0)
  phosphoenolpyruvate + UDP-N-acetyl-alpha-D-glucosamine = UDP-N-acetyl-3-O-(1-carboxyvinyl)-alpha-D-glucosamine + phosphate [RHEA:18681]
Member: UDP-N-acetylmuramate--L-alanine ligase (EC 6.3.2.8). Genes: murC (MPC4_100066, A0A8B6M2P8)
  UDP-N-acetyl-alpha-D-muramate + L-alanine + ATP = UDP-N-acetyl-alpha-D-muramoyl-L-alanine + ADP + phosphate + H(+) [RHEA:23372]
Member: UDP-N-acetylmuramoyl-L-alanyl-D-glutamate--2,6-diaminopimelate ligase (EC 6.3.2.13). Genes: murE (MPC4_100072, A0A8B6M2D1)
  UDP-N-acetyl-alpha-D-muramoyl-L-alanyl-D-glutamate + meso-2,6-diaminopimelate + ATP = UDP-N-acetyl-alpha-D-muramoyl-L-alanyl-gamma-D-glutamyl-meso-2,6-diaminopimelate + ADP + phosphate + H(+) [RHEA:23676]
Member: peptidoglycan glycosyltransferase (EC 2.4.99.28). Genes: mrcA (MPC4_80025, A0A4U8YW42), mtgA (MPC4_20095, A0A4U8Z6U6), MPC4_120049 (A0A8B6M2C2), MPC4_210056 (A0A8B6M759), MPC4_240054 (A0A8B6M836)
  [GlcNAc-(1->4)-Mur2Ac(oyl-L-Ala-gamma-D-Glu-L-Lys-D-Ala-D-Ala)](n)-di-trans,octa-cis-undecaprenyl diphosphate + beta-D-GlcNAc-(1->4)-Mur2Ac(oyl-L-Ala-gamma-D-Glu-L-Lys-D-Ala-D-Ala)-di-trans,octa-cis-undecaprenyl diphosphate = [GlcNAc-(1->4)-Mur2Ac(oyl-L-Ala-gamma-D-Glu-L-Lys-D-Ala-D-Ala)](n+1)-di-trans,octa-cis-undecaprenyl diphosphate + di-trans,octa-cis-undecaprenyl diphosphate + H(+) [RHEA:23708]
Member: UDP-N-acetylmuramoyl-tripeptide--D-alanyl-D-alanine ligase (EC 6.3.2.10). Genes: murF (MPC4_100071, A0A8B6M1C5)
  D-alanyl-D-alanine + UDP-N-acetyl-alpha-D-muramoyl-L-alanyl-gamma-D-glutamyl-meso-2,6-diaminopimelate + ATP = UDP-N-acetyl-alpha-D-muramoyl-L-alanyl-gamma-D-glutamyl-meso-2,6-diaminopimeloyl-D-alanyl-D-alanine + ADP + phosphate + H(+) [RHEA:28374]
Member: phospho-N-acetylmuramoyl-pentapeptide-transferase (EC 2.7.8.13). Genes: mraY (MPC4_100070, A0A8B6M0R1)
  UDP-N-acetyl-alpha-D-muramoyl-L-alanyl-gamma-D-glutamyl-meso-2,6-diaminopimeloyl-D-alanyl-D-alanine + di-trans,octa-cis-undecaprenyl phosphate = di-trans,octa-cis-undecaprenyl diphospho-N-acetyl-alpha-D-muramoyl-L-alanyl-D-glutamyl-meso-2,6-diaminopimeloyl-D-alanyl-D-alanine + UMP [RHEA:28386]
Member: undecaprenyldiphospho-muramoylpentapeptide beta-N-acetylglucosaminyltransferase (EC 2.4.1.227). Genes: murG (MPC4_100067, A0A8B6M1K4)
  di-trans,octa-cis-undecaprenyl diphospho-N-acetyl-alpha-D-muramoyl-L-alanyl-D-glutamyl-meso-2,6-diaminopimeloyl-D-alanyl-D-alanine + UDP-N-acetyl-alpha-D-glucosamine = di-trans,octa-cis-undecaprenyl diphospho-[N-acetyl-alpha-D-glucosaminyl-(1->4)]-N-acetyl-alpha-D-muramoyl-L-alanyl-D-glutamyl-meso-2,6-diaminopimeloyl-D-alanyl-D-alanine + UDP + H(+) [RHEA:31227]
Other members. Genes: MPC4_10196 (A0A4U8Z277), MPC4_130058 (A0A8B6M1Z3), MPC4_10212 (A0A8B6M273), MPC4_140026 (A0A8B6M286), murJ (MPC4_140085, A0A8B6M2W8), MPC4_150060 (A0A8B6M382), MPC4_20188 (A0A8B6M559), MPC4_20180 (A0A8B6M6M5), MPC4_30098 (A0A8B6MA35), MPC4_50049 (A0A8B6MAH2), MPC4_70185 (A0A8B6MB78), MPC4_80061 (A0A8B6MBL9), MPC4_90084 (A0A8B6MD99)
